# Coenzyme metabolism > chlorophyll metabolism > chlorophyll homeostasis > regulatory factor (BCM)

Organism: Malus domestica
Source: MapMan bin assignment (PLAZA 5.0)

Genes assigned to this bin (2):
- MD06G1033000
- MD00G1220600

Identifier: 7.13.3.1
Parent bin: Coenzyme metabolism > chlorophyll metabolism > chlorophyll homeostasis
